Propanoate degradation in Muricoccus pecuniae

Class: Organic acid metabolism. Proteins placed by automatic annotation (unreviewed entries).

Member: methylisocitrate lyase (EC 4.1.3.30). Genes: FHS87_001580 (A0A840YB00)
  (2S,3R)-3-hydroxybutane-1,2,3-tricarboxylate = pyruvate + succinate [RHEA:16809]
